A KEGG organism pathway
Organism: Emergencia timonensis (Prokaryotes > Bacteria > Clostridia > Emergencia)
Projected from a reference pathway through KEGG orthologs, so not all of it need apply to this organism.

Reaction sequence 1
(1) L-Serine <=> O-Acetyl-L-serine. L-Serine + Acetyl-CoA <=> O-Acetyl-L-serine + CoA (R00586, EC 2.3.1.30). Catalysed by serine O-acetyltransferase: CE91St48_38300.
(2) O-Acetyl-L-serine + Hydrogen sulfide => L-Cysteine. O-Acetyl-L-serine + Hydrogen sulfide <=> L-Cysteine + Acetate (R00897, EC 2.5.1.47). Catalysed by cysteine synthase: cysK_2 (CE91St48_36130), cysK_1 (CE91St48_01050), CE91St48_03370.

Reaction sequence 2 (genes listed for only part of it)
(1) L-Aspartate => 4-Phospho-L-aspartate. ATP + L-Aspartate <=> ADP + 4-Phospho-L-aspartate (R00480, EC 2.7.2.4). Catalysed by aspartate kinase: CE91St48_07560, lysC (CE91St48_28770).
(2) 4-Phospho-L-aspartate => L-Aspartate 4-semialdehyde. L-Aspartate 4-semialdehyde + Orthophosphate + NADP+ <=> 4-Phospho-L-aspartate + NADPH + H+ (R02291, EC 1.2.1.11). Catalysed by aspartate-semialdehyde dehydrogenase: asd (CE91St48_18760).
(3) L-Aspartate 4-semialdehyde <=> L-Homoserine. L-Homoserine + NAD+ <=> L-Aspartate 4-semialdehyde + NADH + H+ (R01773, EC 1.1.1.3). Catalysed by homoserine dehydrogenase: thrA_2 (CE91St48_24530), CE91St48_10660, CE91St48_20810, thrA_1 (CE91St48_21890), CE91St48_29660. Alternatively: L-Homoserine + NADP+ <=> L-Aspartate 4-semialdehyde + NADPH + H+ (R01775, EC 1.1.1.3). Catalysed by homoserine dehydrogenase: thrA_2, CE91St48_10660, CE91St48_20810, thrA_1, CE91St48_29660.
(4) L-Homoserine <=> O-Succinyl-L-homoserine. Reaction R01777. No gene is listed for this step.
(5) O-Succinyl-L-homoserine => L-Cystathionine. Reaction R03260. No gene is listed for this step.
(6) From the product of step 3: L-Homoserine => O-Phospho-L-homoserine. Reaction R01771. No gene is listed for this step.
(7) O-Phospho-L-homoserine => L-Cystathionine. Reaction R13363. No gene is listed for this step.
(8) L-Cystathionine => L-Homocysteine. L-Cystathionine + H2O <=> L-Homocysteine + Ammonia + Pyruvate (R01286, EC 4.4.1.13). Catalysed by cysteine-S-conjugate beta-lyase: cblA2 (CE91St48_32940).
(9) L-Homocysteine => L-Methionine. 5-Methyltetrahydrofolate + L-Homocysteine <=> Tetrahydrofolate + L-Methionine (R00946, EC 2.1.1.13). Catalysed by 5-methyltetrahydrofolate--homocysteine methyltransferase: metH (CE91St48_18400).

Reaction sequence 3 (genes listed for only part of it)
(1) L-Methionine => S-Adenosyl-L-methionine. Orthophosphate + Diphosphate + S-Adenosyl-L-methionine <=> ATP + L-Methionine + H2O (R00177, EC 2.5.1.6). Catalysed by S-adenosylmethionine synthetase: metK (CE91St48_07520).
(2) S-Adenosyl-L-methionine => S-Adenosyl-L-homocysteine. Reaction R04858. No gene is listed for this step.
(3) S-Adenosyl-L-homocysteine => L-Homocysteine. S-Adenosyl-L-homocysteine + H2O <=> Adenosine + L-Homocysteine (R00192, EC 3.13.2.1). Catalysed by adenosylhomocysteinase: ahcY (CE91St48_09590).
(4) L-Serine + L-Homocysteine => L-Cystathionine. Reaction R01290. No gene is listed for this step.

Further reactions
5'-Methylthioadenosine => 5-Methylthio-D-ribose. 5'-Methylthioadenosine + H2O <=> Adenine + 5-Methylthio-D-ribose (R01401, EC 3.2.2.9). Catalysed by adenosylhomocysteine nucleosidase: pfs (CE91St48_04920).
5'-Methylthioadenosine => S-Methyl-5-thio-D-ribose 1-phosphate. 5'-Methylthioadenosine + Orthophosphate <=> Adenine + S-Methyl-5-thio-D-ribose 1-phosphate (R01402, EC 2.4.2.28). Catalysed by purine-nucleoside/S-methyl-5'-thioadenosine phosphorylase / adenosine deaminase: ylmD (CE91St48_06990).
S-Methyl-5-thio-D-ribose 1-phosphate <=> S-Methyl-5-thio-D-ribulose 1-phosphate (R04420, EC 5.3.1.23). Catalysed by methylthioribose-1-phosphate isomerase: mtnA (CE91St48_06830).
2-Hydroxy-3-keto-5-methylthiopentenyl-1-phosphate => 1,2-Dihydroxy-5-(methylthio)pent-1-en-3-one. 2-Hydroxy-3-keto-5-methylthiopentenyl-1-phosphate + H2O <=> 1,2-Dihydroxy-5-(methylthio)pent-1-en-3-one + Orthophosphate (R07394, EC 3.1.3.87). Catalysed by 2-hydroxy-3-keto-5-methylthiopentenyl-1-phosphate phosphatase: mtnX (CE91St48_00450).
4-Methylthio-2-oxobutanoic acid => L-Methionine. 4-Methylthio-2-oxobutanoic acid + L-Glutamate <=> L-Methionine + 2-Oxoglutarate (R07396, EC 2.6.1.57). Catalysed by aromatic-amino-acid transaminase: CE91St48_01570, CE91St48_37880, CE91St48_39400.
S-Adenosyl-L-homocysteine => S-Ribosyl-L-homocysteine. S-Adenosyl-L-homocysteine + H2O <=> S-Ribosyl-L-homocysteine + Adenine (R00194, EC 3.2.2.9). Catalysed by adenosylhomocysteine nucleosidase: pfs.
Methanethiol => L-Methionine. O-Acetyl-L-homoserine + Methanethiol <=> L-Methionine + Acetate (R00651, EC 2.5.1.49). Catalysed by O-acetylhomoserine (thiol)-lyase: CE91St48_36120, metY-2 (CE91St48_30990).
5'-Methylthioadenosine => 5'-S-Methyl-5'-thioinosine. 5'-Methylthioadenosine + H2O <=> 5'-S-Methyl-5'-thioinosine + Ammonia (R09660, EC 3.5.4.31). Catalysed by 5-methylthioadenosine/S-adenosylhomocysteine deaminase: mtaD (CE91St48_22920), CE91St48_33940.
S-Inosyl-L-homocysteine => S-Adenosyl-L-homocysteine. S-Adenosyl-L-homocysteine + H2O <=> S-Inosyl-L-homocysteine + Ammonia (R00193, EC 3.5.4.28). Catalysed by 5-methylthioadenosine/S-adenosylhomocysteine deaminase: mtaD, CE91St48_33940.
O-Acetyl-L-homoserine => L-Homocysteine. O-Acetyl-L-homoserine + Hydrogen sulfide <=> L-Homocysteine + Acetate (R01287, EC 2.5.1.49). Catalysed by O-acetylhomoserine (thiol)-lyase: CE91St48_36120, metY-2.
O-Acetyl-L-homoserine => L-Homocysteine. O-Acetyl-L-homoserine + Thiosulfate + Thioredoxin + H+ <=> L-Homocysteine + Sulfite + Thioredoxin disulfide + Acetate (R02026). Catalysed by O-acetylhomoserine (thiol)-lyase: CE91St48_36120, metY-2.
2-Oxobutanoate <=> (S)-2-Aminobutanoate. (S)-2-Aminobutanoate + 2-Oxoglutarate <=> 2-Oxobutanoate + L-Glutamate (R10991, EC 2.6.1.42). Catalysed by branched-chain amino acid aminotransferase: ilvK (CE91St48_21830).
L-Cysteine <=> Pyruvate. L-Cysteine + H2O <=> Hydrogen sulfide + Pyruvate + Ammonia (R00782, EC 4.4.1.13). Catalysed by cysteine-S-conjugate beta-lyase: cblA2.
3-Sulfino-L-alanine => 3-Sulfinylpyruvate. 3-Sulfino-L-alanine + 2-Oxoglutarate <=> 3-Sulfinylpyruvate + L-Glutamate (R02619, EC 2.6.1.1). Catalysed by aspartate aminotransferase: aspC (CE91St48_32620), aspB (CE91St48_19470), CE91St48_38090; aspartate aminotransferase: CE91St48_16220, CE91St48_31970.
Mercaptopyruvate => 3-Mercaptolactate. 3-Mercaptolactate + NAD+ <=> Mercaptopyruvate + NADH + H+ (R03104, EC 1.1.1.27). Catalysed by L-lactate dehydrogenase: ldh (CE91St48_32860).
L-Cysteine <=> Mercaptopyruvate. L-Cysteine + 2-Oxoglutarate <=> Mercaptopyruvate + Glutamate (R00896, EC 2.6.1.1). Catalysed by aspartate aminotransferase: aspC, aspB, CE91St48_38090; aspartate aminotransferase: CE91St48_16220, CE91St48_31970.
L-Cysteate <=> 3-Sulfopyruvate. L-Cysteate + 2-Oxoglutarate <=> 3-Sulfopyruvate + L-Glutamate (R02433, EC 2.6.1.1). Catalysed by aspartate aminotransferase: aspC, aspB, CE91St48_38090; aspartate aminotransferase: CE91St48_16220, CE91St48_31970.
L-Cysteine <=> D-Cysteine (R00903, EC 5.1.1.10). Catalysed by amino-acid racemase: ygeA (CE91St48_05080).
L-Cystine => Thiocysteine. L-Cystine + H2O <=> Pyruvate + Ammonia + Thiocysteine (R02408, EC 4.4.1.13). Catalysed by cysteine-S-conjugate beta-lyase: cblA2.
L-Serine => Dehydroalanine. L-Serine <=> Dehydroalanine + H2O (R00590, EC 4.3.1.17). Catalysed by L-serine dehydratase: CE91St48_05160.
O-Phospho-L-serine <=> 3-Phosphonooxypyruvate. O-Phospho-L-serine + 2-Oxoglutarate <=> 3-Phosphonooxypyruvate + L-Glutamate (R04173, EC 2.6.1.52). Catalysed by phosphoserine aminotransferase: CE91St48_25160.
3-Phosphonooxypyruvate <=> 3-Phospho-D-glycerate. 3-Phospho-D-glycerate + NAD+ <=> 3-Phosphonooxypyruvate + NADH + H+ (R01513, EC 1.1.1.95). Catalysed by D-3-phosphoglycerate dehydrogenase / 2-oxoglutarate reductase: CE91St48_25170, CE91St48_25470, CE91St48_29290.
O-Phospho-L-serine => L-Cysteine. O-Phospho-L-serine + Hydrogen sulfide <=> L-Cysteine + Orthophosphate (R07274, EC 2.5.1.47). Catalysed by cysteine synthase: cysK_2, cysK_1, CE91St48_03370.
1-Aminocyclopropane-1-carboxylate => 2-Oxobutanoate. 1-Aminocyclopropane-1-carboxylate + H2O <=> 2-Oxobutanoate + Ammonia (R00997, EC 3.5.99.7). Catalysed by 1-aminocyclopropane-1-carboxylate deaminase: CE91St48_12750.

The pathway described above: Cysteine and methionine metabolism - Emergencia timonensis
KEGG pathway etm00270
Class: Metabolism > Amino acid metabolism

Modules complete in this genome
Cysteine biosynthesis, serine => cysteine (M00021)
